# Viral life cycle - HIV-1 - Burkholderia pseudomultivorans
KEGG pathway bpsl03250
Organism: Burkholderia pseudomultivorans (Prokaryotes > Bacteria > Betaproteobacteria > Burkholderia)
Derived from the reference map by orthology, which does not show that the pathway is active here.
Class: Genetic Information Processing > Information processing in viruses

[Genes]
  WS57_29000: peptidylprolyl isomerase [K03767; EC 5.2.1.8]
